Organism: Capsicum annuum
Source: MapMan bin assignment (PLAZA 5.0)

Genes assigned to this bin (1):
- CAN.G55.6

MapMan bin: Vesicle trafficking > post-Golgi trafficking > clathrin coated vesicle (CCV) machinery > AP-3 cargo adaptor complex > large subunit beta (AP3B)
Identifier: 22.3.1.4.2
Parent bin: Vesicle trafficking > post-Golgi trafficking > clathrin coated vesicle (CCV) machinery > AP-3 cargo adaptor complex
